Organism: Marinobacterium aestuarii ST58-10, genome GCF_001651805.1 (Gammaproteobacteria); 1 of 1 orthologous groups of one pathway present.

- Eda, 2-keto-3-deoxy-6-phosphogluconate aldolase (COG0800; EC 4.1.2.14): A8C75_RS00505 (WP_067376578.1, 203 aa), A8C75_RS11100 (WP_084783988.1, 215 aa)

Pathway or system: Entner-Doudoroff pathway.
